A KEGG organism pathway
Organism: Gluconobacter sphaericus (Prokaryotes > Bacteria > Alphaproteobacteria > Gluconobacter)
The steps and any description are KEGG's general ones. This genome's genes are matched to them by orthology.

Reaction sequence 1
Step 1: Acetyl-[acyl-carrier protein] + Malonyl-[acyl-carrier protein] => Acetoacetyl-[acp]. Acetyl-[acyl-carrier protein] + Malonyl-[acyl-carrier protein] <=> Acetoacetyl-[acp] + CO2 + Acyl-carrier protein (R04355, EC 2.3.1.179). Catalysed by 3-oxoacyl-[acyl-carrier-protein] synthase II: fabF (IGS75_11575).
Step 2: Acetoacetyl-[acp] <=> (3R)-3-Hydroxybutanoyl-[acyl-carrier protein]. (3R)-3-Hydroxybutanoyl-[acyl-carrier protein] + NADP+ <=> Acetoacetyl-[acp] + NADPH + H+ (R04533, EC 1.1.1.100). Catalysed by 3-oxoacyl-[acyl-carrier protein] reductase: IGS75_03260, IGS75_03385, IGS75_08920, fabG (IGS75_11565).
Step 3: (3R)-3-Hydroxybutanoyl-[acyl-carrier protein] <=> But-2-enoyl-[acyl-carrier protein]. (3R)-3-Hydroxybutanoyl-[acyl-carrier protein] <=> But-2-enoyl-[acyl-carrier protein] + H2O (R04428, EC 4.2.1.59). Catalysed by 3-hydroxyacyl-[acyl-carrier-protein] dehydratase: fabZ (IGS75_10495).
Step 4: But-2-enoyl-[acyl-carrier protein] <=> Butyryl-[acp]. Butyryl-[acp] + NAD+ <=> But-2-enoyl-[acyl-carrier protein] + NADH + H+ (R04429, EC 1.3.1.9). Catalysed by enoyl-[acyl-carrier protein] reductase I: fabI (IGS75_11320); enoyl-[acyl-carrier protein] reductase II: IGS75_00185. Alternatively: Butyryl-[acp] + NADP+ <=> But-2-enoyl-[acyl-carrier protein] + NADPH + H+ (R04430, EC 1.3.1.10). Catalysed by enoyl-[acyl-carrier protein] reductase I: fabI.
Step 5: Butyryl-[acp] + Malonyl-[acyl-carrier protein] => 3-Oxohexanoyl-[acp]. Butyryl-[acp] + Malonyl-[acyl-carrier protein] <=> 3-Oxohexanoyl-[acp] + CO2 + Acyl-carrier protein (R04952, EC 2.3.1.179). Catalysed by 3-oxoacyl-[acyl-carrier-protein] synthase II: fabF.
Step 6: 3-Oxohexanoyl-[acp] <=> (3R)-3-Hydroxyhexanoyl-[acyl-carrier protein]. (3R)-3-Hydroxyhexanoyl-[acyl-carrier protein] + NADP+ <=> 3-Oxohexanoyl-[acp] + NADPH + H+ (R04953, EC 1.1.1.100). Catalysed by 3-oxoacyl-[acyl-carrier protein] reductase: IGS75_03260, IGS75_03385, IGS75_08920, fabG.
Step 7: (3R)-3-Hydroxyhexanoyl-[acyl-carrier protein] <=> trans-Hex-2-enoyl-[acp]. (3R)-3-Hydroxyhexanoyl-[acyl-carrier protein] <=> trans-Hex-2-enoyl-[acp] + H2O (R04954, EC 4.2.1.59). Catalysed by 3-hydroxyacyl-[acyl-carrier-protein] dehydratase: fabZ.
Step 8: trans-Hex-2-enoyl-[acp] <=> Hexanoyl-[acp]. Hexanoyl-[acp] + NAD+ <=> trans-Hex-2-enoyl-[acp] + NADH + H+ (R04955, EC 1.3.1.9). Catalysed by enoyl-[acyl-carrier protein] reductase I: fabI; enoyl-[acyl-carrier protein] reductase II: IGS75_00185. Alternatively: Hexanoyl-[acp] + NADP+ <=> trans-Hex-2-enoyl-[acp] + NADPH + H+ (R04956, EC 1.3.1.10). Catalysed by enoyl-[acyl-carrier protein] reductase I: fabI.
Step 9: Hexanoyl-[acp] + Malonyl-[acyl-carrier protein] => 3-Oxooctanoyl-[acp]. Hexanoyl-[acp] + Malonyl-[acyl-carrier protein] <=> 3-Oxooctanoyl-[acp] + CO2 + Acyl-carrier protein (R04957, EC 2.3.1.179). Catalysed by 3-oxoacyl-[acyl-carrier-protein] synthase II: fabF.
Step 10: 3-Oxooctanoyl-[acp] <=> (3R)-3-Hydroxyoctanoyl-[acyl-carrier protein]. (3R)-3-Hydroxyoctanoyl-[acyl-carrier protein] + NADP+ <=> 3-Oxooctanoyl-[acp] + NADPH + H+ (R04536, EC 1.1.1.100). Catalysed by 3-oxoacyl-[acyl-carrier protein] reductase: IGS75_03260, IGS75_03385, IGS75_08920, fabG.
Step 11: (3R)-3-Hydroxyoctanoyl-[acyl-carrier protein] <=> trans-Oct-2-enoyl-[acp]. (3R)-3-Hydroxyoctanoyl-[acyl-carrier protein] <=> trans-Oct-2-enoyl-[acp] + H2O (R04537, EC 4.2.1.59). Catalysed by 3-hydroxyacyl-[acyl-carrier-protein] dehydratase: fabZ.
Step 12: trans-Oct-2-enoyl-[acp] <=> Octanoyl-[acp]. Octanoyl-[acp] + NAD+ <=> trans-Oct-2-enoyl-[acp] + NADH + H+ (R04958, EC 1.3.1.9). Catalysed by enoyl-[acyl-carrier protein] reductase I: fabI; enoyl-[acyl-carrier protein] reductase II: IGS75_00185. Alternatively: Octanoyl-[acp] + NADP+ <=> trans-Oct-2-enoyl-[acp] + NADPH + H+ (R04959, EC 1.3.1.10). Catalysed by enoyl-[acyl-carrier protein] reductase I: fabI.
Step 13: Octanoyl-[acp] + Malonyl-[acyl-carrier protein] => 3-Oxodecanoyl-[acp]. Octanoyl-[acp] + Malonyl-[acyl-carrier protein] <=> 3-Oxodecanoyl-[acp] + CO2 + Acyl-carrier protein (R04960, EC 2.3.1.179). Catalysed by 3-oxoacyl-[acyl-carrier-protein] synthase II: fabF.
Step 14: 3-Oxodecanoyl-[acp] <=> (3R)-3-Hydroxydecanoyl-[acyl-carrier protein]. (3R)-3-Hydroxydecanoyl-[acyl-carrier protein] + NADP+ <=> 3-Oxodecanoyl-[acp] + NADPH (R04534, EC 1.1.1.100). Catalysed by 3-oxoacyl-[acyl-carrier protein] reductase: IGS75_03260, IGS75_03385, IGS75_08920, fabG.
Step 15: (3R)-3-Hydroxydecanoyl-[acyl-carrier protein] <=> trans-Dec-2-enoyl-[acp]. (3R)-3-Hydroxydecanoyl-[acyl-carrier protein] <=> trans-Dec-2-enoyl-[acp] + H2O (R04535, EC 4.2.1.59). Catalysed by 3-hydroxyacyl-[acyl-carrier-protein] dehydratase: fabZ.
Step 16: trans-Dec-2-enoyl-[acp] <=> Decanoyl-[acp]. Decanoyl-[acp] + NAD+ <=> trans-Dec-2-enoyl-[acp] + NADH + H+ (R04961, EC 1.3.1.9). Catalysed by enoyl-[acyl-carrier protein] reductase I: fabI; enoyl-[acyl-carrier protein] reductase II: IGS75_00185. Alternatively: Decanoyl-[acp] + NADP+ <=> trans-Dec-2-enoyl-[acp] + NADPH + H+ (R04962, EC 1.3.1.10). Catalysed by enoyl-[acyl-carrier protein] reductase I: fabI.
Step 17: Decanoyl-[acp] + Malonyl-[acyl-carrier protein] => 3-Oxododecanoyl-[acp]. Decanoyl-[acp] + Malonyl-[acyl-carrier protein] <=> 3-Oxododecanoyl-[acp] + CO2 + Acyl-carrier protein (R04963, EC 2.3.1.179). Catalysed by 3-oxoacyl-[acyl-carrier-protein] synthase II: fabF.
Step 18: 3-Oxododecanoyl-[acp] <=> (3R)-3-Hydroxydodecanoyl-[acyl-carrier protein]. (3R)-3-Hydroxydodecanoyl-[acyl-carrier protein] + NADP+ <=> 3-Oxododecanoyl-[acp] + NADPH + H+ (R04964, EC 1.1.1.100). Catalysed by 3-oxoacyl-[acyl-carrier protein] reductase: IGS75_03260, IGS75_03385, IGS75_08920, fabG.
Step 19: (3R)-3-Hydroxydodecanoyl-[acyl-carrier protein] <=> trans-Dodec-2-enoyl-[acp]. (3R)-3-Hydroxydodecanoyl-[acyl-carrier protein] <=> trans-Dodec-2-enoyl-[acp] + H2O (R04965, EC 4.2.1.59). Catalysed by 3-hydroxyacyl-[acyl-carrier-protein] dehydratase: fabZ.
Step 20: trans-Dodec-2-enoyl-[acp] <=> Dodecanoyl-[acyl-carrier protein]. Dodecanoyl-[acyl-carrier protein] + NAD+ <=> trans-Dodec-2-enoyl-[acp] + NADH + H+ (R04724, EC 1.3.1.9). Catalysed by enoyl-[acyl-carrier protein] reductase I: fabI; enoyl-[acyl-carrier protein] reductase II: IGS75_00185. Alternatively: Dodecanoyl-[acyl-carrier protein] + NADP+ <=> trans-Dodec-2-enoyl-[acp] + NADPH + H+ (R04725, EC 1.3.1.10). Catalysed by enoyl-[acyl-carrier protein] reductase I: fabI.
Step 21: Dodecanoyl-[acyl-carrier protein] + Malonyl-[acyl-carrier protein] => 3-Oxotetradecanoyl-[acp]. Dodecanoyl-[acyl-carrier protein] + Malonyl-[acyl-carrier protein] <=> 3-Oxotetradecanoyl-[acp] + CO2 + Acyl-carrier protein (R04726, EC 2.3.1.179). Catalysed by 3-oxoacyl-[acyl-carrier-protein] synthase II: fabF.
Step 22: 3-Oxotetradecanoyl-[acp] <=> (3R)-3-Hydroxytetradecanoyl-[acyl-carrier protein]. (3R)-3-Hydroxytetradecanoyl-[acyl-carrier protein] + NADP+ <=> 3-Oxotetradecanoyl-[acp] + NADPH + H+ (R04566, EC 1.1.1.100). Catalysed by 3-oxoacyl-[acyl-carrier protein] reductase: IGS75_03260, IGS75_03385, IGS75_08920, fabG.
Step 23: (3R)-3-Hydroxytetradecanoyl-[acyl-carrier protein] <=> trans-Tetradec-2-enoyl-[acp]. (3R)-3-Hydroxytetradecanoyl-[acyl-carrier protein] <=> trans-Tetradec-2-enoyl-[acp] + H2O (R04568, EC 4.2.1.59). Catalysed by 3-hydroxyacyl-[acyl-carrier-protein] dehydratase: fabZ.
Step 24: trans-Tetradec-2-enoyl-[acp] <=> Tetradecanoyl-[acp]. Tetradecanoyl-[acp] + NAD+ <=> trans-Tetradec-2-enoyl-[acp] + NADH + H+ (R04966, EC 1.3.1.9). Catalysed by enoyl-[acyl-carrier protein] reductase I: fabI; enoyl-[acyl-carrier protein] reductase II: IGS75_00185. Alternatively: Tetradecanoyl-[acp] + NADP+ <=> trans-Tetradec-2-enoyl-[acp] + NADPH + H+ (R04967, EC 1.3.1.10). Catalysed by enoyl-[acyl-carrier protein] reductase I: fabI.
Step 25: Tetradecanoyl-[acp] + Malonyl-[acyl-carrier protein] => 3-Oxohexadecanoyl-[acp]. Tetradecanoyl-[acp] + Malonyl-[acyl-carrier protein] <=> 3-Oxohexadecanoyl-[acp] + CO2 + Acyl-carrier protein (R04968, EC 2.3.1.179). Catalysed by 3-oxoacyl-[acyl-carrier-protein] synthase II: fabF.
Step 26: 3-Oxohexadecanoyl-[acp] <=> (3R)-3-Hydroxypalmitoyl-[acyl-carrier protein]. (3R)-3-Hydroxypalmitoyl-[acyl-carrier protein] + NADP+ <=> 3-Oxohexadecanoyl-[acp] + NADPH + H+ (R04543, EC 1.1.1.100). Catalysed by 3-oxoacyl-[acyl-carrier protein] reductase: IGS75_03260, IGS75_03385, IGS75_08920, fabG.
Step 27: (3R)-3-Hydroxypalmitoyl-[acyl-carrier protein] <=> trans-Hexadec-2-enoyl-[acp]. (3R)-3-Hydroxypalmitoyl-[acyl-carrier protein] <=> trans-Hexadec-2-enoyl-[acp] + H2O (R04544, EC 4.2.1.59). Catalysed by 3-hydroxyacyl-[acyl-carrier-protein] dehydratase: fabZ.
Step 28: trans-Hexadec-2-enoyl-[acp] <=> Hexadecanoyl-[acp]. Hexadecanoyl-[acp] + NAD+ <=> trans-Hexadec-2-enoyl-[acp] + NADH + H+ (R04969, EC 1.3.1.9). Catalysed by enoyl-[acyl-carrier protein] reductase I: fabI; enoyl-[acyl-carrier protein] reductase II: IGS75_00185. Alternatively: Hexadecanoyl-[acp] + NADP+ <=> trans-Hexadec-2-enoyl-[acp] + NADPH + H+ (R04970, EC 1.3.1.10). Catalysed by enoyl-[acyl-carrier protein] reductase I: fabI.

Reaction sequence 2 (genes listed for only part of it)
Step 1: Acetyl-CoA <=> Malonyl-CoA. ATP + Acetyl-CoA + HCO3- <=> ADP + Orthophosphate + Malonyl-CoA (R00742, EC 6.4.1.2). Catalysed by acetyl-CoA carboxylase, biotin carboxylase subunit: accC (IGS75_02660), accC (IGS75_07620); acetyl-CoA carboxylase carboxyl transferase subunit alpha: IGS75_10345; acetyl-CoA carboxylase carboxyl transferase subunit beta: IGS75_06630; acetyl-CoA carboxylase biotin carboxyl carrier protein: IGS75_02665, IGS75_07615.
Step 2: Malonyl-CoA => Malonyl-[acyl-carrier protein]. Malonyl-CoA + Acyl-carrier protein <=> CoA + Malonyl-[acyl-carrier protein] (R01626, EC 2.3.1.39). Catalysed by [acyl-carrier-protein] S-malonyltransferase: fabD (IGS75_11560).
Step 3: From the substrate of step 1: Acetyl-CoA => Acetyl-[acyl-carrier protein]. Reaction R01624. No gene is listed for this step.
Step 4: Acetyl-[acyl-carrier protein] + Malonyl-[acyl-carrier protein] => Acetoacetyl-[acp]. Reaction R04355 (fabF), as in step 1 of reaction sequence 1.
* Alternative to steps 3-4: Acetyl-CoA + Malonyl-[acyl-carrier protein] => Acetoacetyl-[acp]. Acetyl-CoA + Malonyl-[acyl-carrier protein] <=> Acetoacetyl-[acp] + CoA + CO2 (R10707, EC 2.3.1.180). Catalysed by 3-oxoacyl-[acyl-carrier-protein] synthase III: IGS75_00585.

Further reactions
* Acyl-[acyl-carrier protein] + Malonyl-[acyl-carrier protein] => 3-Oxoacyl-[acyl-carrier protein]. Acyl-[acyl-carrier protein] + Malonyl-[acyl-carrier protein] <=> 3-Oxoacyl-[acyl-carrier protein] + CO2 + Acyl-carrier protein (R02768, EC 2.3.1.179). Catalysed by 3-oxoacyl-[acyl-carrier-protein] synthase II: fabF.
* 3-Oxoacyl-[acyl-carrier protein] <=> (3R)-3-Hydroxyacyl-[acyl-carrier protein]. (3R)-3-Hydroxyacyl-[acyl-carrier protein] + NADP+ <=> 3-Oxoacyl-[acyl-carrier protein] + NADPH + H+ (R02767, EC 1.1.1.100). Catalysed by 3-oxoacyl-[acyl-carrier protein] reductase: IGS75_03260, IGS75_03385, IGS75_08920, fabG.
* (3R)-3-Hydroxyacyl-[acyl-carrier protein] <=> trans-2,3-Dehydroacyl-[acyl-carrier protein]. (3R)-3-Hydroxyacyl-[acyl-carrier protein] <=> trans-2,3-Dehydroacyl-[acyl-carrier protein] + H2O (R10208, EC 4.2.1.59). Catalysed by 3-hydroxyacyl-[acyl-carrier-protein] dehydratase: fabZ.
* trans-2,3-Dehydroacyl-[acyl-carrier protein] <=> Acyl-[acyl-carrier protein]. Acyl-[acyl-carrier protein] + NAD+ <=> trans-2,3-Dehydroacyl-[acyl-carrier protein] + NADH + H+ (R01403, EC 1.3.1.9). Catalysed by enoyl-[acyl-carrier protein] reductase I: fabI; enoyl-[acyl-carrier protein] reductase II: IGS75_00185.
* trans-2,3-Dehydroacyl-[acyl-carrier protein] <=> Acyl-[acyl-carrier protein]. Acyl-[acyl-carrier protein] + NADP+ <=> trans-2,3-Dehydroacyl-[acyl-carrier protein] + NADPH + H+ (R01404, EC 1.3.1.10). Catalysed by enoyl-[acyl-carrier protein] reductase I: fabI.
* Hexadecanoyl-[acp] + Malonyl-[acyl-carrier protein] => 3-Oxostearoyl-[acp]. Hexadecanoyl-[acp] + Malonyl-[acyl-carrier protein] <=> 3-Oxostearoyl-[acp] + Acyl-carrier protein + CO2 (R07762, EC 2.3.1.179). Catalysed by 3-oxoacyl-[acyl-carrier-protein] synthase II: fabF.
* 3-Oxostearoyl-[acp] <=> (3R)-3-Hydroxyoctadecanoyl-[acyl-carrier protein]. 3-Oxostearoyl-[acp] + NADPH + H+ <=> (3R)-3-Hydroxyoctadecanoyl-[acyl-carrier protein] + NADP+ (R07763, EC 1.1.1.100). Catalysed by 3-oxoacyl-[acyl-carrier protein] reductase: IGS75_03260, IGS75_03385, IGS75_08920, fabG.
* (3R)-3-Hydroxyoctadecanoyl-[acyl-carrier protein] <=> (2E)-Octadecenoyl-[acp]. (3R)-3-Hydroxyoctadecanoyl-[acyl-carrier protein] <=> (2E)-Octadecenoyl-[acp] + H2O (R07764, EC 2.3.1.-, 4.2.1.-). Catalysed by 3-hydroxyacyl-[acyl-carrier-protein] dehydratase: fabZ.
* (2E)-Octadecenoyl-[acp] <=> Octadecanoyl-[acyl-carrier protein]. (2E)-Octadecenoyl-[acp] + NADH + H+ <=> Octadecanoyl-[acyl-carrier protein] + NAD+ (R07765, EC 1.3.1.9). Catalysed by enoyl-[acyl-carrier protein] reductase I: fabI; enoyl-[acyl-carrier protein] reductase II: IGS75_00185.

Other genes on the map
* IGS75_11570: acyl carrier protein [K02078]
* IGS75_11650: acyl carrier protein [K02078]

This pathway is Fatty acid biosynthesis - Gluconobacter sphaericus.
KEGG pathway gsp00061
Class: Metabolism > Lipid metabolism

Modules complete in this genome
* Fatty acid biosynthesis, initiation (M00082)
* Fatty acid biosynthesis, elongation (M00083)
